Organism: Homo sapiens

Components:
- RNGTT (mRNA-capping enzyme, UniProt O60942)
- POLR2E (DNA-directed RNA polymerases I, II, and III subunit RPABC1, UniProt P19388)

hu.MAP: huMAP3_00789.1
Evidence: machine learning method evidence used in automatic assertion (ECO:0008004)

Complex: Predicted complex POLR2E-RNGTT
Complex Portal accession: CPX-22389